Biotin biosynthesis in Chitinivibrio alkaliphilus ACht1

Class: Cofactor biosynthesis. Proteins placed by automatic annotation (unreviewed entries).

Sub-pathway: 7,8-diaminononanoate from 8-amino-7-oxononanoate (SAM route)
Step 1 of 1: adenosylmethionine--8-amino-7-oxononanoate transaminase (EC 2.6.1.62). Genes: bioA (CALK_0182, U7DBI4)
  (8S)-8-amino-7-oxononanoate + S-adenosyl-L-methionine = S-adenosyl-4-methylsulfanyl-2-oxobutanoate + (7R,8S)-7,8-diammoniononanoate [RHEA:16861]

Sub-pathway: biotin from 7,8-diaminononanoate
Step 1 of 2: dethiobiotin synthase (EC 6.3.3.3). Genes: bioD (CALK_0181, U7DEL7)
  (7R,8S)-7,8-diammoniononanoate + CO2 + ATP = (4R,5S)-dethiobiotin + ADP + phosphate + 3 H(+) [RHEA:15805]
Step 2 of 2: biotin synthase (EC 2.8.1.6). Genes: bioB (CALK_2040, U7D680)
  (4R,5S)-dethiobiotin + (sulfur carrier)-SH + 2 reduced [2Fe-2S]-[ferredoxin] + 2 S-adenosyl-L-methionine = (sulfur carrier)-H + biotin + 2 5'-deoxyadenosine + 2 L-methionine + 2 oxidized [2Fe-2S]-[ferredoxin] [RHEA:22060]
